Organism: Chara braunii
Source: MapMan bin assignment (PLAZA 5.0)

Genes assigned to this bin (3):
- CBR_g23157
- CBR_g29561
- CBR_g12457

MapMan bin: Chromatin organisation > nucleosome remodeling > SWI/SNF chromatin remodeling complexes > core modules > ATPase component SYD/BRM/MINU
Identifier: 12.4.1.1.1
Parent bin: Chromatin organisation > nucleosome remodeling > SWI/SNF chromatin remodeling complexes > core modules
